Organism: Mus musculus (translated from human by orthology)

Regulation collected from pathway and interaction resources:
- Ar (Androgen receptor) regulates transcription of [this gene product] [HTRIdb; PMID 20610535]

Target: Selenow
Identifier: P63300
Protein name: Selenoprotein W